One subsystem of AGORA2 Brevundimonas diminuta 470 4, a genome-scale metabolic model of Brevundimonas diminuta 470 4, version 2.01: 55 reactions and 30 genes.

1. Adenylate Kinase, EC 2.7.4.3
   AMP + ATP ⇌ 2 ADP  (cytosol)
   Genes: 1035191.3.639_17.peg

2. Adentylate Kinase (GTP), EC 2.7.4.10, 2.7.4.4
   AMP + GTP ⇌ ADP + GDP  (cytosol)
   Genes: 1035191.3.639_17.peg

3. Adenosine Kinase, EC 2.7.1.20, 2.7.1.74
   Adenosine + ATP → ADP + AMP + H+  (cytosol)
   Genes: g.29103.CDS.52

4. ADPribose Diphosphatase, EC 3.6.1.13
   ADPribose + H2O → AMP + 2 H+ + alpha-D-Ribose 5-phosphate  (cytosol)
   Genes: g.29103.CDS.1666

5. Adenylosuccinate Synthase, EC 6.3.4.4
   L-aspartate + GTP + IMP → N6-(1,2-Dicarboxyethyl)-AMP + GDP + 2 H+ + phosphate  (cytosol)
   Genes: 1035191.3.2766.peg

6. AMP nucleosidase, EC 3.2.2.4
   AMP + H2O → Adenine + alpha-D-Ribose 5-phosphate  (cytosol)
   Genes: g.29103.CDS.370

7. 3, 5-Bisphosphate Nucleotidase, EC 3.1.3.7, 3.1.3.97
   H2O + adenosine 3,5-bismonophosphate(4-) → AMP + phosphate  (cytosol)
   Genes: g.29103.CDS.2808

8. ATPcytidine 5-Phosphotransferase, EC 2.7.1.213, 2.7.1.48
   ATP + Cytidine → ADP + CMP + H+  (cytosol)
   Genes: g.29103.CDS.1018

9. cytidine kinase (GTP), EC 2.7.1.213, 2.7.1.48
   Cytidine + GTP → CMP + GDP + H+  (cytosol)
   Genes: g.29103.CDS.1018

10. Cytidylate Kinase (CMP), EC 2.7.4.14, 2.7.4.25
   ATP + CMP ⇌ ADP + CDP  (cytosol)
   Genes: g.29103.CDS.2233

11. adenylate kinase (CTP)
   AMP + CTP ⇌ ADP + CDP  (cytosol)
   Genes: 1035191.3.639_17.peg

12. Nucleoside-Diphosphate Kinase (ATP:CDP), EC 2.7.4.6
   ATP + CDP ⇌ ADP + CTP  (cytosol)
   Genes: g.29103.CDS.1426

13. dCTP deaminase, EC 3.5.4.13
   CTP + H2O + H+ → Ammonium + UTP  (cytosol)
   Genes: g.29103.CDS.988

14. CTP Synthase (NH3), EC 6.3.4.2
   ATP + Ammonium + UTP → ADP + CTP + 2 H+ + phosphate  (cytosol)
   Genes: g.29103.CDS.1328 or g.29103.CDS.273

15. UTPcytidine 5-phosphotransferase, EC 2.7.1.48
   Cytidine + UTP → CMP + H+ + UDP  (cytosol)
   Genes: g.29103.CDS.1018

16. Nucleoside-Diphosphate Kinase (ATP:UDP), EC 2.7.4.6
   ATP + UDP ⇌ ADP + UTP  (cytosol)
   Genes: 1035191.3.1323_16.peg

17. Uridine triphosphate:AMP phosphotransferase, EC 2.7.4.10
   AMP + UTP ⇌ ADP + UDP  (cytosol)
   Genes: 1035191.3.639_17.peg

18. Ribonucleoside-Diphosphate Reductase (CDP), EC 1.17.4.1
   CDP + Reduced thioredoxin → dCDP + H2O + Oxidized thioredoxin  (cytosol)
   Genes: g.29103.CDS.21 or g.29103.CDS.838

19. adenylate kinase (dCTP)
   AMP + dCTP ⇌ ADP + dCDP  (cytosol)
   Genes: 1035191.3.639_17.peg

20. Cytidylate Kinase (dCMP), EC 2.7.4.13, 2.7.4.14, 2.7.4.25
   ATP + dCMP ⇌ ADP + dCDP  (cytosol)
   Genes: g.29103.CDS.2233

21. Nucleoside-Diphosphate Kinase (ATP:dCDP), EC 2.7.4.6
   ATP + dCDP ⇌ ADP + dCTP  (cytosol)
   Genes: g.29103.CDS.1426

22. dCTP deaminase, EC 3.5.4.13
   dCTP + H2O + H+ → dUTP + Ammonium  (cytosol)
   Genes: g.29103.CDS.988

23. adenylate kinase (dUTP)
   AMP + dUTP ⇌ ADP + dUDP  (cytosol)
   Genes: 1035191.3.639_17.peg

24. Nucleoside-Diphosphate Kinase (ATP:dUDP), EC 2.7.4.6
   ATP + dUDP ⇌ ADP + dUTP  (cytosol)
   Genes: g.29103.CDS.1426

25. ATP:dUMP Phosphotransferase, EC 3.2.1.18
   ATP + dUMP ⇌ ADP + dUDP  (cytosol)
   Genes: g.29103.CDS.1434 or g.29103.CDS.1784

26. Deoxyadenosine Deaminase, EC 3.5.4.4
   2-deoxyadenosine + H2O + H+ → Deoxyinosine + Ammonium  (cytosol)
   Genes: g.29103.CDS.2896

27. Deoxyguanylate Kinase (dGMP:ATP), EC 2.7.4.12, 2.7.4.13, 2.7.4.8
   ATP + dGMP ⇌ ADP + dGDP  (cytosol)
   Genes: g.29103.CDS.1784 or g.29103.CDS.1784

28. adenylate kinase (dGTP)
   AMP + dGTP ⇌ ADP + dGDP  (cytosol)
   Genes: 1035191.3.639_17.peg

29. Nucleoside-Diphosphate Kinase (ATP:dGDP), EC 2.7.4.6
   ATP + dGDP ⇌ ADP + dGTP  (cytosol)
   Genes: g.29103.CDS.1426

30. Nucleoside triphosphate tripolyhydrolase, EC 3.1.5.1
   dGTP + H2O → Deoxyguanosine + triphosphate(5-)  (cytosol)
   Genes: g.29103.CDS.2444

31. adenylate kinase (Inorganic triphosphate), EC 2.7.4.3
   AMP + triphosphate(5-) ⇌ ADP + Diphosphate  (cytosol)
   Genes: g.29103.CDS.283

32. Guanosine ribohydrolase, EC 3.2.2.1
   Guanosine + H2O → Guanine + D-ribose  (cytosol)
   Genes: g.29103.CDS.915

33. IMP Dehydrogenase, EC 1.1.1.205
   H2O + IMP + NAD+ → H+ + NADH + Xanthosine 5-phosphate  (cytosol)
   Genes: 1035191.3.1471_19.peg

34. GMP Synthase, EC 6.3.5.2
   ATP + L-glutamine + H2O + Xanthosine 5-phosphate → AMP + L-glutamate + GMP + 2 H+ + Diphosphate  (cytosol)
   Genes: 1035191.3.1475_17.peg or 1035191.3.718_17.peg

35. Guanylate Kinase (GMP:ATP), EC 2.7.4.8
   ATP + GMP ⇌ ADP + GDP  (cytosol)
   Genes: g.29103.CDS.1784 or g.29103.CDS.1784

36. guanylate kinase (GMPdATP), EC 2.7.4.8
   dATP + GMP ⇌ dADP + GDP  (cytosol)
   Genes: g.29103.CDS.1784

37. adenylate kinase (dATP)
   AMP + dATP ⇌ ADP + dADP  (cytosol)
   Genes: 1035191.3.639_17.peg

38. Nucleoside-Diphosphate Kinase (ATP:dADP), EC 2.7.4.6
   ATP + dADP ⇌ ADP + dATP  (cytosol)
   Genes: g.29103.CDS.1426

39. ATP:AMP Phosphotransferase Ec:2.7.4.11
   ATP + dAMP(2-) ⇌ ADP + dADP  (cytosol)
   Genes: g.29103.CDS.283

40. Inosine hydrolase, EC 3.2.2.8
   H2O + Inosine → Hypoxanthine + D-ribose  (cytosol)
   Genes: g.29103.CDS.915

41. Nucleoside-Diphosphate Kinase (ATP:GDP), EC 2.7.4.6
   ATP + GDP ⇌ ADP + GTP  (cytosol)
   Genes: g.29103.CDS.1426

42. guanosine-3,5-bis(diphosphate) 3-diphosphatase, EC 3.1.7.2
   H2O + Guanosine 3,5-bis(diphosphate) → GDP + Diphosphate  (cytosol)
   Genes: g.29103.CDS.2699

43. Ribonucleoside-Diphosphate Reductase (ADP), EC 1.17.4.1
   ADP + Reduced thioredoxin → dADP + H2O + Oxidized thioredoxin  (cytosol)
   Genes: g.29103.CDS.21 or g.29103.CDS.838

44. Ribonucleoside-Diphosphate Reductase (GDP), EC 1.17.4.1
   GDP + Reduced thioredoxin → dGDP + H2O + Oxidized thioredoxin  (cytosol)
   Genes: g.29103.CDS.21 or g.29103.CDS.838

45. Ribonucleoside-Diphosphate Reductase (UDP), EC 1.17.4.1
   Reduced thioredoxin + UDP → dUDP + H2O + Oxidized thioredoxin  (cytosol)
   Genes: g.29103.CDS.21 or g.29103.CDS.838

46. Sulfate Adenylyltransferase, EC 2.7.7.4
   ATP + H+ + sulfate → 5-adenylyl sulfate(2-) + Diphosphate  (cytosol)
   Genes: 1035191.3.2094_4.peg

47. Thymidylate Synthase, EC 2.1.1.45
   dUMP + 5,10-Methylenetetrahydrofolate → 7,8-Dihydrofolate + dTMP  (cytosol)
   Genes: 1035191.3.1393_20.peg

48. DTMP Kinase, EC 2.7.4.12, 2.7.4.13, 2.7.4.9
   ATP + dTMP → ADP + dTDP  (cytosol)
   Genes: g.29103.CDS.1938

49. adenylate kinase (dTTP)
   AMP + dTTP ⇌ ADP + dTDP  (cytosol)
   Genes: 1035191.3.639_17.peg

50. Nucleoside-Diphosphate Kinase (ATP:dTDP), EC 2.7.4.6
   ATP + dTDP ⇌ ADP + dTTP  (cytosol)
   Genes: g.29103.CDS.1426

51. UMP Kinase, EC 2.7.4.14, 2.7.4.22, 2.7.4.4
   ATP + UMP ⇌ ADP + UDP  (cytosol)
   Genes: 1035191.3.peg.1118

52. Guanosine Aminohydrolase, EC 3.5.4.15
   Guanosine + H2O + H+ ⇌ Ammonium + xanthosine  (cytosol)
   Genes: g.29103.CDS.1259

53. Xanthosine hydrolase, EC 3.2.2.8
   H2O + xanthosine → D-ribose + Xanthine  (cytosol)
   Genes: g.29103.CDS.915

54. ITPcytidine 5-phosphotransferase, EC 2.7.4.14
   Cytidine + ITP(3-) → CMP + H+ + IDP(3-)  (cytosol)
   Genes: g.29103.CDS.2233

55. Nucleoside-Diphosphate Kinase (ATP:IDP), EC 2.7.4.6
   ATP + IDP(3-) ⇌ ADP + ITP(3-)  (cytosol)
   Genes: g.29103.CDS.1426

Genes: 1035191.3.639_17.peg, g.29103.CDS.283, g.29103.CDS.52, g.29103.CDS.1666, 1035191.3.2766.peg, g.29103.CDS.370, g.29103.CDS.2808, g.29103.CDS.1328, g.29103.CDS.273, g.29103.CDS.1018, g.29103.CDS.2233, g.29103.CDS.2896, g.29103.CDS.988, g.29103.CDS.1784, g.29103.CDS.1938, 1035191.3.1475_17.peg, 1035191.3.718_17.peg, g.29103.CDS.915, 1035191.3.1471_19.peg, g.29103.CDS.1426, 1035191.3.1323_16.peg, g.29103.CDS.2444, g.29103.CDS.2699, g.29103.CDS.21, g.29103.CDS.838, 1035191.3.2094_4.peg, 1035191.3.1393_20.peg, 1035191.3.peg.1118, g.29103.CDS.1434, g.29103.CDS.1259

Subsystem: Nucleotide interconversion